LPS lipid A biosynthesis in Streptomyces thermolilacinus SPC6

Class: Bacterial outer membrane biogenesis. Proteins placed by automatic annotation (unreviewed entries).

Member: glucosamine-1-phosphate N-acetyltransferase (EC 2.3.1.157); UDP-N-acetylglucosamine diphosphorylase (EC 2.7.7.23). Genes: glmU (J116_016925, A0A1D3DUE0)
  alpha-D-glucosamine 1-phosphate + acetyl-CoA = N-acetyl-alpha-D-glucosamine 1-phosphate + CoA + H(+) [RHEA:13725]
  N-acetyl-alpha-D-glucosamine 1-phosphate + UTP + H(+) = UDP-N-acetyl-alpha-D-glucosamine + diphosphate [RHEA:13509]
